Oxidative phosphorylation in Cinclus mexicanus

Class: Energy metabolism. Proteins placed by automatic annotation (unreviewed entries).

Other members. Genes: Cox7b (CINMEX_R05814, A0A7L2J8W0), Cox4i1 (CINMEX_R00530, A0A7L2JMS8), Cox7c (CINMEX_R11215, A0A7L2JRZ3), Cox5a (CINMEX_R01840, A0A7L2JSZ3), Cox6a1 (CINMEX_R00033, A0A7L2JUD9)
